KBase model GCF_000230955.2: Inorganic Ion Transport and Metabolism
Organism: Halobacterium sp. DL1
9 reactions and 20 genes.
The model file names no subsystems; reactions are grouped by the subsystem or pathway that their identifiers have in BiGG, VMH, KEGG or MetaCyc, so a group may be only a fragment of its pathway.

reaction | equation | compartment | EC | gene rule | PMID
rxn05625_c0: nitrite transport in via proton symport, reversible | H+ [extracellular space] + Nitrite [extracellular space] <-> H+ [cytosol] + Nitrite [cytosol] | several | - | HALDL1_RS06060 | -
rxn05516_c0: Cadmium-translocating P-type ATPase | H2O [cytosol] + ATP [cytosol] + Cd2+ [cytosol] -> ADP [cytosol] + Phosphate [cytosol] + H+ [cytosol] + Cd2+ [extracellular space] | several | 3.6.3.3, 3.6.3.46, 3.A.3.-.- | HALDL1_RS14950 and HALDL1_RS05860 and HALDL1_RS16055 and HALDL1_RS14960 and HALDL1_RS10960 and HALDL1_RS07545 and HALDL1_RS14890 and HALDL1_RS02690 and HALDL1_RS16155 | -
rxn05145_c0: phosphate-transporting ATPase | H2O [cytosol] + ATP [cytosol] + Phosphate [extracellular space] <-> ADP [cytosol] + 2 Phosphate [cytosol] + H+ [cytosol] | several | 3.6.3.27, 3.A.1.7.-, 7.3.2.1 | HALDL1_RS00405 and HALDL1_RS04710 and pstB and pstC and pstC and pstA and pstA and HALDL1_RS02825 and pstB | -
rxn05150_c0: zinc transport via ABC system | H2O [cytosol] + ATP [cytosol] + Zn2+ [extracellular space] -> ADP [cytosol] + Phosphate [cytosol] + Zn2+ [cytosol] + H+ [cytosol] | several | 3.A.1.15.-, 7.2.2.s | HALDL1_RS07825 and HALDL1_RS07830 and HALDL1_RS07835 | -
rxn05153_c0: sulfate-transporting ATPase | H2O [cytosol] + ATP [cytosol] + Sulfate [extracellular space] -> ADP [cytosol] + Phosphate [cytosol] + Sulfate [cytosol] + H+ [cytosol] | several | 3.6.3.25 | HALDL1_RS14760 | -
rxn08688_c0: Hydrogen sulfide oxidation | Sulfate + H+ -> 2 O2 + H2S | cytosol | - | - | -
rxn05195_c0: ATP phosphohydrolase (ferric-ion-transporting) | H2O [cytosol] + ATP [cytosol] + fe3 [extracellular space] -> ADP [cytosol] + Phosphate [cytosol] + H+ [cytosol] + fe3 [cytosol] | several | 3.6.3.30, 7.2.2.e | - | -
rxn10343_c0: Mercury (Hg+2) ABC transporter | H2O [cytosol] + ATP [cytosol] + Hg2+ [cytosol] -> ADP [cytosol] + Phosphate [cytosol] + H+ [cytosol] + Hg2+ [extracellular space] | several | - | HALDL1_RS14950 and HALDL1_RS05860 and HALDL1_RS16055 and HALDL1_RS14960 and HALDL1_RS10960 and HALDL1_RS07545 and HALDL1_RS14890 and HALDL1_RS02690 and HALDL1_RS16155 | -
rxn05176_c0: thiosulfate transport via ABC system | H2O [cytosol] + ATP [cytosol] + H2S2O3 [extracellular space] -> ADP [cytosol] + Phosphate [cytosol] + H+ [cytosol] + H2S2O3 [cytosol] | several | 3.6.3.25, 7.3.2.d | HALDL1_RS14760 | -

Genes: HALDL1_RS06060, HALDL1_RS14950, HALDL1_RS05860, HALDL1_RS16055, HALDL1_RS14960, HALDL1_RS10960, HALDL1_RS07545, HALDL1_RS14890, HALDL1_RS02690, HALDL1_RS16155, HALDL1_RS00405, HALDL1_RS04710, pstB, pstC, pstA, HALDL1_RS02825, HALDL1_RS07825, HALDL1_RS07830, HALDL1_RS07835, HALDL1_RS14760